Organism: Tsuneonella aeria. Proteins placed by automatic annotation (unreviewed entries).

Other members. Genes: GRI40_04800 (A0A6I4TBC6), cobA (GRI40_04915, A0A6I4TBY6)

Pathway: siroheme biosynthesis (porphyrin-containing compound metabolism) in Tsuneonella aeria.
